CDP-diacylglycerol biosynthesis in Hyphomonas pacifica

Class: Phospholipid metabolism. Proteins placed by automatic annotation (unreviewed entries).

Sub-pathway: CDP-diacylglycerol from sn-glycerol 3-phosphate
Step 3 of 3: phosphatidate cytidylyltransferase (EC 2.7.7.41). Genes: HY3_04905 (A0A062TXE0)
  a 1,2-diacyl-sn-glycero-3-phosphate + CTP + H(+) = a CDP-1,2-diacyl-sn-glycerol + diphosphate [RHEA:16229]
